MapMan bin: Amino acid metabolism > biosynthesis > aspartate family > aspartate-derived amino acids
Species: Gossypium hirsutum
Database: MapMan bin assignment (PLAZA 5.0)
Identifier: 4.1.2.2
Parent bin: Amino acid metabolism > biosynthesis > aspartate family
Child terms with annotated genes: Amino acid metabolism > biosynthesis > aspartate family > aspartate-derived amino acids > aspartate kinase (4); Amino acid metabolism > biosynthesis > aspartate family > aspartate-derived amino acids > aspartate-semialdehyde dehydrogenase (4); Amino acid metabolism > biosynthesis > aspartate family > aspartate-derived amino acids > lysine (18); Amino acid metabolism > biosynthesis > aspartate family > aspartate-derived amino acids > bifunctional homoserine dehydrogenase and aspartate kinase (2); Amino acid metabolism > biosynthesis > aspartate family > aspartate-derived amino acids > homoserine kinase (2); Amino acid metabolism > biosynthesis > aspartate family > aspartate-derived amino acids > methionine (48); Amino acid metabolism > biosynthesis > aspartate family > aspartate-derived amino acids > threonine (7); Amino acid metabolism > biosynthesis > aspartate family > aspartate-derived amino acids > isoleucine (48)

Amino acid metabolism > biosynthesis > aspartate family > aspartate-derived amino acids > aspartate kinase (4):
Gohir.A07G232400, Gohir.A09G000700, Gohir.D07G239600, Gohir.D09G000600

Amino acid metabolism > biosynthesis > aspartate family > aspartate-derived amino acids > aspartate-semialdehyde dehydrogenase (4):
Gohir.A12G154900, Gohir.A13G026900, Gohir.D12G158100, Gohir.D13G025700

Amino acid metabolism > biosynthesis > aspartate family > aspartate-derived amino acids > lysine (18):
Gohir.D12G105200 Gohir.A04G079400 Gohir.D11G316700 Gohir.D11G317300 Gohir.A03G213000 Gohir.D09G124433 Gohir.A12G102000 Gohir.A12G043000 Gohir.A08G133200 Gohir.A11G301700 Gohir.D04G118600 Gohir.D08G154500 Gohir.A13G033200 Gohir.D02G234500 Gohir.D13G031100 Gohir.D07G181200 Gohir.D12G029400 Gohir.A07G173900

Amino acid metabolism > biosynthesis > aspartate family > aspartate-derived amino acids > bifunctional homoserine dehydrogenase and aspartate kinase (2):
- Gohir.A08G230100
- Gohir.D08G250500

Amino acid metabolism > biosynthesis > aspartate family > aspartate-derived amino acids > homoserine kinase (2):
Gohir.A03G170800, Gohir.D02G193900

Amino acid metabolism > biosynthesis > aspartate family > aspartate-derived amino acids > methionine (48):
- Gohir.A01G063000
- Gohir.A02G033600
- Gohir.A02G034200
- Gohir.A02G098700
- Gohir.A03G146600
- Gohir.A03G202800
- Gohir.A05G109500
- Gohir.A05G109600
- Gohir.A05G368400
- Gohir.A06G115700
- Gohir.A07G015300
- Gohir.A07G114900
- Gohir.A07G206200
- Gohir.A08G065100
- Gohir.A08G219500
- Gohir.A09G218900
- Gohir.A11G231900
- Gohir.A11G300000
- Gohir.A11G308100
- Gohir.A12G021500
- Gohir.A13G097500
- Gohir.A13G146200
- Gohir.A13G147033
- Gohir.A13G164600
- Gohir.A13G189700
- Gohir.D01G049400
- Gohir.D02G040200
- Gohir.D02G041000
- Gohir.D02G169700
- Gohir.D02G224100
- Gohir.D04G046900
- Gohir.D05G109900
- Gohir.D06G122900
- Gohir.D07G015000
- Gohir.D07G119200
- Gohir.D07G212300
- Gohir.D08G073600
- Gohir.D08G236300
- Gohir.D09G220700
- Gohir.D11G243100
- Gohir.D11G314900
- Gohir.D11G323500
- Gohir.D12G022000
- Gohir.D12G022100
- Gohir.D13G102200
- Gohir.D13G151100
- Gohir.D13G152056
- Gohir.D13G167400

Amino acid metabolism > biosynthesis > aspartate family > aspartate-derived amino acids > threonine (7):
- Gohir.A05G032400
- Gohir.A06G074401
- Gohir.A06G074501
- Gohir.A10G057100
- Gohir.D05G033800
- Gohir.D06G073200
- Gohir.D10G058800

Amino acid metabolism > biosynthesis > aspartate family > aspartate-derived amino acids > isoleucine (48):
- Gohir.D12G241300
- Gohir.A06G130904
- Gohir.A10G138800
- Gohir.A05G263700
- Gohir.A09G188500
- Gohir.D01G170800
- Gohir.A06G027100
- Gohir.D02G087650
- Gohir.D13G142900
- Gohir.A12G240000
- Gohir.A02G006900
- Gohir.D09G213100
- Gohir.A05G212900
- Gohir.D07G063800
- Gohir.D10G128000
- Gohir.A07G058900
- Gohir.D10G000300
- Gohir.A09G188366
- Gohir.D06G137000
- Gohir.A10G000200
- Gohir.A01G179600
- Gohir.A11G211200
- Gohir.D05G216300
- Gohir.D01G066600
- Gohir.D02G006500
- Gohir.A02G024400
- Gohir.A13G138100
- Gohir.A13G020700
- Gohir.A12G073933
- Gohir.A09G213626
- Gohir.A10G147000
- Gohir.D02G031700
- Gohir.D12G077901
- Gohir.D02G013000
- Gohir.D10G144500
- Gohir.D01G170500
- Gohir.D11G211900
- Gohir.A02G012202
- Gohir.A02G012300
- Gohir.A10G121600
- Gohir.D02G013100
- Gohir.D06G024400
- Gohir.A09G188550
- Gohir.D13G021200
- Gohir.A01G180000
- Gohir.D05G266000
- Gohir.A02G079800
- Gohir.D09G183400
